Organism: Marchantia polymorpha
Source: MapMan bin assignment (PLAZA 5.0)

Genes assigned to this bin (1):
- Mapoly0011s0067

MapMan bin: Photosynthesis > photophosphorylation > cytochrome b6/f complex > assembly > assembly factor (HCF164)
Identifier: 1.1.2.9.5
Parent bin: Photosynthesis > photophosphorylation > cytochrome b6/f complex > assembly
